Pathway: Amino sugar and nucleotide sugar metabolism - Fusobacterium nucleatum subsp. nucleatum ATCC 25586
KEGG pathway fnu00520
Organism: Fusobacterium nucleatum subsp. nucleatum ATCC 25586 (Prokaryotes > Bacteria > Fusobacteriota > Fusobacterium)
Genes are placed on KEGG's reference pathway by orthology. The organism may not use every step.
Class: Metabolism > Glycan biosynthesis and metabolism

UDP-MurNAc biosynthesis, Fru-6P => UDP-MurNAc (module M00995, complete in this genome)
Step 1: D-Fructose 6-phosphate => D-Glucosamine 6-phosphate. L-Glutamine + D-Fructose 6-phosphate <=> L-Glutamate + D-Glucosamine 6-phosphate (R00768, EC 2.6.1.16). Catalysed by glutamine---fructose-6-phosphate transaminase (isomerizing): FN0452.
Step 2: D-Glucosamine 6-phosphate <=> alpha-D-Glucosamine 1-phosphate. alpha-D-Glucosamine 1-phosphate <=> D-Glucosamine 6-phosphate (R02060, EC 5.4.2.10). Catalysed by phosphoglucosamine mutase: FN0366.
Step 3: alpha-D-Glucosamine 1-phosphate => N-Acetyl-alpha-D-glucosamine 1-phosphate. Acetyl-CoA + alpha-D-Glucosamine 1-phosphate <=> CoA + N-Acetyl-alpha-D-glucosamine 1-phosphate (R05332, EC 2.3.1.157). Catalysed by bifunctional UDP-N-acetylglucosamine pyrophosphorylase / glucosamine-1-phosphate N-acetyltransferase: FN1991.
Step 4: N-Acetyl-alpha-D-glucosamine 1-phosphate => UDP-N-acetyl-alpha-D-glucosamine. UTP + N-Acetyl-alpha-D-glucosamine 1-phosphate <=> Diphosphate + UDP-N-acetyl-alpha-D-glucosamine (R00416, EC 2.7.7.23). Catalysed by bifunctional UDP-N-acetylglucosamine pyrophosphorylase / glucosamine-1-phosphate N-acetyltransferase: FN1991.
Step 5: UDP-N-acetyl-alpha-D-glucosamine => UDP-N-acetyl-3-(1-carboxyvinyl)-D-glucosamine. Phosphoenolpyruvate + UDP-N-acetyl-alpha-D-glucosamine <=> UDP-N-acetyl-3-(1-carboxyvinyl)-D-glucosamine + Orthophosphate (R00660, EC 2.5.1.7). Catalysed by UDP-N-acetylglucosamine 1-carboxyvinyltransferase: FN1520.
Step 6: UDP-N-acetyl-3-(1-carboxyvinyl)-D-glucosamine => UDP-N-acetylmuramate. UDP-N-acetylmuramate + NAD+ <=> UDP-N-acetyl-3-(1-carboxyvinyl)-D-glucosamine + NADH + H+ (R03191, EC 1.3.1.98). Catalysed by UDP-N-acetylmuramate dehydrogenase: FN1455. Alternatively: UDP-N-acetylmuramate + NADP+ <=> UDP-N-acetyl-3-(1-carboxyvinyl)-D-glucosamine + NADPH + H+ (R03192, EC 1.3.1.98). Catalysed by UDP-N-acetylmuramate dehydrogenase: FN1455.

UDP-Glc biosynthesis, Glc => UDP-Glc (module M00549, complete in this genome)
Step 1: alpha-D-Glucose => alpha-D-Glucose 6-phosphate. ATP + alpha-D-Glucose <=> ADP + alpha-D-Glucose 6-phosphate (R01786, EC 2.7.1.2). Catalysed by glucokinase: FN1164.
Step 2: alpha-D-Glucose 6-phosphate <=> D-Glucose 1-phosphate. D-Glucose 1-phosphate <=> alpha-D-Glucose 6-phosphate (R00959, EC 5.4.2.2). Catalysed by phosphoglucomutase: FN0559.
Step 3: D-Glucose 1-phosphate <=> UDP-glucose. UTP + D-Glucose 1-phosphate <=> Diphosphate + UDP-glucose (R00289, EC 2.7.7.9). Catalysed by UTP--glucose-1-phosphate uridylyltransferase: FN1266.

UDP-Gal biosynthesis, Gal => UDP-Gal (module M00554, complete in this genome)
Step 1: alpha-D-Galactose => alpha-D-Galactose 1-phosphate. ATP + alpha-D-Galactose <=> ADP + alpha-D-Galactose 1-phosphate (R01092, EC 2.7.1.6). Catalysed by galactokinase: FN2107.
Step 2: alpha-D-Galactose 1-phosphate <=> UDP-alpha-D-galactose. UDP-glucose + alpha-D-Galactose 1-phosphate <=> D-Glucose 1-phosphate + UDP-alpha-D-galactose (R00955, EC 2.7.7.12). Catalysed by UDPglucose--hexose-1-phosphate uridylyltransferase: FN2108.

Further reactions
  UDP-glucose <=> UDP-alpha-D-galactose (R00291, EC 5.1.3.2). Catalysed by UDP-glucose 4-epimerase: FN2109, FN0378.
  D-Glucosamine 6-phosphate => D-Fructose 6-phosphate. D-Glucosamine 6-phosphate + H2O <=> D-Fructose 6-phosphate + Ammonia (R00765, EC 3.5.99.6). Catalysed by glucosamine-6-phosphate deaminase: FN1143.
  N-Acetyl-D-mannosamine 6-phosphate <=> N-Acetyl-D-glucosamine 6-phosphate. N-Acetyl-D-glucosamine 6-phosphate <=> N-Acetyl-D-mannosamine 6-phosphate (R02087, EC 5.1.3.9). Catalysed by N-acylglucosamine-6-phosphate 2-epimerase: FN1476.
  N-Acetyl-D-glucosamine 6-phosphate => D-Glucosamine 6-phosphate. N-Acetyl-D-glucosamine 6-phosphate + H2O <=> D-Glucosamine 6-phosphate + Acetate (R02059, EC 3.5.1.25). Catalysed by N-acetylglucosamine-6-phosphate deacetylase: FN1133.
  N-Acetyl-D-glucosamine => N-Acetyl-D-glucosamine 6-phosphate. Protein N(pi)-phospho-L-histidine + N-Acetyl-D-glucosamine <=> Protein histidine + N-Acetyl-D-glucosamine 6-phosphate (R05199, EC 2.7.1.193). Catalysed by sugar PTS system EIIA component: PTS system (FN0915); N-acetylglucosamine PTS system EIICBA or EIICB component: FN1547.
  N-Acetylmuramate => N-Acetylmuramic acid 6-phosphate. N-Acetylmuramate + Protein N(pi)-phospho-L-histidine <=> N-Acetylmuramic acid 6-phosphate + Protein histidine (R08559, EC 2.7.1.192). Catalysed by sugar PTS system EIIA component: PTS system.
  alpha-D-Glucose 6-phosphate <=> beta-D-Fructose 6-phosphate (R02740, EC 5.3.1.9). Catalysed by glucose-6-phosphate isomerase: FN2054.
  alpha-D-Glucose 6-phosphate <=> D-Fructose 6-phosphate (R13199, EC 5.3.1.9). Catalysed by glucose-6-phosphate isomerase: FN2054.
  D-Glucose 1-phosphate <=> ADP-glucose. ATP + D-Glucose 1-phosphate <=> Diphosphate + ADP-glucose (R00948, EC 2.7.7.27). Catalysed by glucose-1-phosphate adenylyltransferase: FN0854, FN0855.
  D-Glucose => alpha-D-Glucose 6-phosphate. Protein N(pi)-phospho-L-histidine + D-Glucose <=> Protein histidine + alpha-D-Glucose 6-phosphate (R02738, EC 2.7.1.199). Catalysed by sugar PTS system EIIA component: PTS system.

Other genes on the map
  FN1475: N-acetylneuraminate lyase [K01639; EC 4.1.3.3]
  FN1689: UDP-N-acetylglucosamine 4,6-dehydratase [K15894; EC 4.2.1.115]

Modules complete in this genome
  UDP-Glc biosynthesis, Glc => UDP-Glc (M00549)
  UDP-Gal biosynthesis, Gal => UDP-Gal (M00554)
  UDP-GlcNAc biosynthesis, prokaryotes, Fru-6P => UDP-GlcNAc (M00909)
  UDP-MurNAc biosynthesis, Fru-6P => UDP-MurNAc (M00995)
